One subsystem of EMBL GEMs Rhodothermus profundi DSM 22212, a genome-scale metabolic model of Rhodothermus profundi DSM 22212: 4 reactions and 4 genes.
The model file names no subsystems; reactions are grouped by the subsystem or pathway that their identifiers have in BiGG, VMH, KEGG or MetaCyc, so a group may be only a fragment of its pathway.

- CoA + 4 H+ + O-Succinylbenzoyl-CoA <=> Succinyl-CoA + Benzoyl-CoA in the cytosol. Benzoylsuccinyl-CoA thiolase, no gene assigned.
- 4 H+ + Succinyl-CoA + Benzoate <=> Succinate + Benzoyl-CoA in the cytosol. Succinyl:benzoate CoA transferase, encoded by WP_072714317.1.
- 4-Hydroxybenzoate + Succinyl-CoA <=> Succinate + 4 hydroxybenoyl CoA in the cytosol. Succinyl:4-hydroxybenzoate CoA transferase, encoded by WP_072714317.1.
- 6 H+ + 4 hydroxybenoyl CoA + Ferredoxin (reduced form 4:2) => H2O + Benzoyl-CoA + Ferredoxin (oxidized form 4:2) in the cytosol. 4-hydroxybenzoylCoA reducatse, encoded by WP_072714350.1 and WP_072714588.1 and WP_072715271.1.

Genes: WP_072714350.1, WP_072714588.1, WP_072715271.1, WP_072714317.1

Subsystem: Aromatic Compound degradation